Pathway: Citrate cycle (TCA cycle) - Pantoea eucrina
KEGG pathway per00020
Organism: Pantoea eucrina (Prokaryotes > Bacteria > Enterobacteria > Pantoea)
Projected from a reference pathway through KEGG orthologs, so not all of it need apply to this organism.
Class: Metabolism > Carbohydrate metabolism

Citrate cycle (TCA cycle, Krebs cycle) (module M00009, complete in this genome)
Step 1: Acetyl-CoA + Oxaloacetate <=> Citrate. Citrate + CoA <=> Acetyl-CoA + H2O + Oxaloacetate (R00351, EC 2.3.3.1). Catalysed by citrate synthase: LAC65_04590.
Step 2: Citrate <=> Isocitrate. Citrate <=> cis-Aconitate + H2O (R01325, EC 4.2.1.3). Catalysed by aconitate hydratase 2 / 2-methylisocitrate dehydratase: acnB (LAC65_02715); aconitate hydratase A / 2-methylisocitrate dehydratase: acnA (LAC65_08075). Then: Isocitrate <=> cis-Aconitate + H2O (R01900, EC 4.2.1.3). Catalysed by aconitate hydratase 2 / 2-methylisocitrate dehydratase: acnB; aconitate hydratase A / 2-methylisocitrate dehydratase: acnA. Alternatively: Citrate <=> Isocitrate (R01324, EC 4.2.1.3). Catalysed by aconitate hydratase 2 / 2-methylisocitrate dehydratase: acnB; aconitate hydratase A / 2-methylisocitrate dehydratase: acnA.
Step 3: Isocitrate => 2-Oxoglutarate. Isocitrate + NADP+ <=> Oxalosuccinate + NADPH + H+ (R01899, EC 1.1.1.42). Catalysed by isocitrate dehydrogenase: icd (LAC65_06305). Then: Oxalosuccinate <=> 2-Oxoglutarate + CO2 (R00268, EC 1.1.1.42). Catalysed by isocitrate dehydrogenase: icd. Alternatively: Isocitrate + NADP+ <=> 2-Oxoglutarate + CO2 + NADPH + H+ (R00267, EC 1.1.1.42). Catalysed by isocitrate dehydrogenase: icd.
Step 4: 2-Oxoglutarate + Enzyme N6-(lipoyl)lysine => [Dihydrolipoyllysine-residue succinyltransferase] S-succinyldihydrolipoyllysine. 2-Oxoglutarate + Thiamin diphosphate <=> 3-Carboxy-1-hydroxypropyl-ThPP + CO2 (R00621, EC 1.2.4.2). Catalysed by 2-oxoglutarate dehydrogenase E1 component: sucA (LAC65_04615). Then: 3-Carboxy-1-hydroxypropyl-ThPP + Enzyme N6-(lipoyl)lysine <=> [Dihydrolipoyllysine-residue succinyltransferase] S-succinyldihydrolipoyllysine + Thiamin diphosphate (R03316, EC 1.2.4.2). Catalysed by 2-oxoglutarate dehydrogenase E1 component: sucA. Alternatively: 2-Oxoglutarate + Enzyme N6-(lipoyl)lysine <=> [Dihydrolipoyllysine-residue succinyltransferase] S-succinyldihydrolipoyllysine + CO2 (R01700, EC 1.2.4.2). Catalysed by 2-oxoglutarate dehydrogenase E1 component: sucA.
Step 5: [Dihydrolipoyllysine-residue succinyltransferase] S-succinyldihydrolipoyllysine <=> Succinyl-CoA + Enzyme N6-(dihydrolipoyl)lysine. Succinyl-CoA + Enzyme N6-(dihydrolipoyl)lysine <=> CoA + [Dihydrolipoyllysine-residue succinyltransferase] S-succinyldihydrolipoyllysine (R02570, EC 2.3.1.61). Catalysed by 2-oxoglutarate dehydrogenase E2 component (dihydrolipoamide succinyltransferase): odhB (LAC65_04620).
Step 6: Enzyme N6-(dihydrolipoyl)lysine <=> Enzyme N6-(lipoyl)lysine. Enzyme N6-(dihydrolipoyl)lysine + NAD+ <=> Enzyme N6-(lipoyl)lysine + NADH + H+ (R07618, EC 1.8.1.4). Catalysed by dihydrolipoyl dehydrogenase: lpdA (LAC65_02710).
Step 7: Succinyl-CoA <=> Succinate. ATP + Succinate + CoA <=> ADP + Orthophosphate + Succinyl-CoA (R00405, EC 6.2.1.5). Catalysed by succinyl-CoA synthetase alpha subunit: sucD (LAC65_04630); succinyl-CoA synthetase beta subunit: sucC (LAC65_04625).
Step 8: Succinate <=> Fumarate. Quinone + Succinate <=> Hydroquinone + Fumarate (R02164, EC 1.3.5.1). Catalysed by succinate dehydrogenase flavoprotein subunit: sdhA (LAC65_04605); succinate dehydrogenase iron-sulfur subunit: LAC65_04610; succinate dehydrogenase cytochrome b subunit: sdhC (LAC65_04595); succinate dehydrogenase membrane anchor subunit: sdhD (LAC65_04600).
Step 9: Fumarate <=> (S)-Malate. (S)-Malate <=> Fumarate + H2O (R01082, EC 4.2.1.2). Catalysed by fumarate hydratase, class I: LAC65_06425; fumarate hydratase, class II: fumC (LAC65_07150).
Step 10: (S)-Malate => Oxaloacetate. (S)-Malate + NAD+ <=> Oxaloacetate + NADH + H+ (R00342, EC 1.1.1.37). Catalysed by malate dehydrogenase: mdh (LAC65_14215). Alternatively: (S)-Malate + Quinone <=> Oxaloacetate + Hydroquinone (R00361, EC 1.1.5.4). Catalysed by malate dehydrogenase (quinone): mqo (LAC65_15200), mqo (LAC65_17180).

Pyruvate oxidation, pyruvate => acetyl-CoA (module M00307, complete in this genome)
Step 1: Pyruvate + Thiamin diphosphate => 2-(alpha-Hydroxyethyl)thiamine diphosphate. Pyruvate + Thiamin diphosphate <=> 2-(alpha-Hydroxyethyl)thiamine diphosphate + CO2 (R00014, EC 1.2.4.1). Catalysed by pyruvate dehydrogenase E1 component: aceE (LAC65_02700).
Step 2: 2-(alpha-Hydroxyethyl)thiamine diphosphate + Enzyme N6-(lipoyl)lysine <=> [Dihydrolipoyllysine-residue acetyltransferase] S-acetyldihydrolipoyllysine + Thiamin diphosphate (R03270, EC 1.2.4.1). Catalysed by pyruvate dehydrogenase E1 component: aceE.
Step 3: [Dihydrolipoyllysine-residue acetyltransferase] S-acetyldihydrolipoyllysine <=> Acetyl-CoA + Enzyme N6-(dihydrolipoyl)lysine. Acetyl-CoA + Enzyme N6-(dihydrolipoyl)lysine <=> CoA + [Dihydrolipoyllysine-residue acetyltransferase] S-acetyldihydrolipoyllysine (R02569, EC 2.3.1.12). Catalysed by pyruvate dehydrogenase E2 component (dihydrolipoyllysine-residue acetyltransferase): aceF (LAC65_02705).
Alternative to steps 1-3: Pyruvate => Acetyl-CoA. Pyruvate + CoA + NAD+ <=> Acetyl-CoA + CO2 + NADH + H+ (R00209, EC 1.2.1.104). Catalysed by pyruvate dehydrogenase E1 component: aceE; dihydrolipoyl dehydrogenase: lpdA; pyruvate dehydrogenase E2 component (dihydrolipoyllysine-residue acetyltransferase): aceF.
Step 4: Enzyme N6-(dihydrolipoyl)lysine <=> Enzyme N6-(lipoyl)lysine. Reaction R07618 (lpdA), as in step 6 of module M00009.

Further reactions
Oxaloacetate => Phosphoenolpyruvate. ATP + Oxaloacetate <=> ADP + Phosphoenolpyruvate + CO2 (R00341, EC 4.1.1.49). Catalysed by phosphoenolpyruvate carboxykinase (ATP): pckA (LAC65_14875).

Modules complete in this genome
Citrate cycle, first carbon oxidation, oxaloacetate => 2-oxoglutarate (M00010)
Citrate cycle, second carbon oxidation, 2-oxoglutarate => oxaloacetate (M00011)
Gluconeogenesis, oxaloacetate => fructose-6P (M00003)
Citrate cycle (TCA cycle, Krebs cycle) (M00009)
Pyruvate oxidation, pyruvate => acetyl-CoA (M00307)
